5-phospho-alpha-D-ribose 1-diphosphate biosynthesis in Sharpea azabuensis

Class: Metabolic intermediate biosynthesis. Proteins placed by automatic annotation (unreviewed entries).

Sub-pathway: 5-phospho-alpha-D-ribose 1-diphosphate from D-ribose 5-phosphate (route I)
Step 1 of 1: ribose-phosphate diphosphokinase (EC 2.7.6.1). Genes: prs (SAMN04487834_10707, A0A1H6WNF0)
  D-ribose 5-phosphate + ATP = 5-phospho-alpha-D-ribose 1-diphosphate + AMP + H(+) [RHEA:15609]

Not placed at a step:
Member: phosphopentomutase (EC 5.4.2.7). Genes: deoB (SAMN04487834_100176, A0A1H6Q6Y7)
  2-deoxy-alpha-D-ribose 1-phosphate = 2-deoxy-D-ribose 5-phosphate [RHEA:27658]
  alpha-D-ribose 1-phosphate = D-ribose 5-phosphate [RHEA:18793]
